A KEGG organism pathway
Organism: Aeromonas allosaccharophila (Prokaryotes > Bacteria > other Gammaproteobacteria > Aeromonas)
Genes are placed on KEGG's reference pathway by orthology. The organism may not use every step.

[Genes]
I6G90_03740: AMP-binding protein [K01897; EC 6.2.1.3]
fadD (I6G90_04390): long-chain-fatty-acid--CoA ligase FadD [K01897; EC 6.2.1.3]
I6G90_19100: long-chain fatty acid--CoA ligase [K01897; EC 6.2.1.3]
nudC (I6G90_20265): NAD(+) diphosphatase [K03426; EC 3.6.1.22]
icd (I6G90_08370): NADP-dependent isocitrate dehydrogenase [K00031; EC 1.1.1.42]
I6G90_06355: hydroxymethylglutaryl-CoA lyase [K01640; EC 4.1.3.4]
I6G90_14430: catalase [K03781; EC 1.11.1.6]
sodB (I6G90_09770): superoxide dismutase [Fe] [K04564; EC 1.15.1.1]
I6G90_13340: superoxide dismutase [K04564; EC 1.15.1.1]

This pathway is Peroxisome - Aeromonas allosaccharophila.
KEGG pathway aall04146
Class: Cellular Processes > Transport and catabolism

Peroxisomes are essential organelles that play a key role in redox signalling and lipid homeostasis. They contribute to many crucial metabolic processes such as fatty acid oxidation, biosynthesis of ether lipids and free radical detoxification. The biogenesis of peroxisomes starts with the early peroxins PEX3, PEX16 and PEX19 and proceeds via several steps. The import of membrane proteins into peroxisomes needs PEX19 for recognition, targeting and insertion via docking at PEX3. Matrix proteins in the cytosol are recognized by peroxisomal targeting signals (PTS) and transported to the docking complex at the peroxisomal membrane. Peroxisomes' deficiencies lead to severe and often fatal inherited peroxisomal disorders (PD). PDs are usually classified in two groups. The first group is disorders of peroxisome biogenesis which include Zellweger syndrome, and the second group is single peroxisomal enzyme deficiencies.
